# Ribosome - Candidatus Schneideria nysicola
KEGG pathway sny03010
Organism: Candidatus Schneideria nysicola (Prokaryotes > Bacteria > Enterobacteria > Schneideria)
The steps and any description are KEGG's general ones. This genome's genes are matched to them by orthology.
Class: Genetic Information Processing > Translation

Genes:
rpsA (KEC38_02135): 30S ribosomal protein S1 [K02945]
rpsB (KEC38_01660): 30S ribosomal protein S2 [K02967]
rpsC (KEC38_02415): 30S ribosomal protein S3 [K02982]
rpsD (KEC38_02505): 30S ribosomal protein S4 [K02986]
rpsE (KEC38_02470): 30S ribosomal protein S5 [K02988]
rpsF (KEC38_00160): 30S ribosomal protein S6 [K02990]
rpsG (KEC38_00085): 30S ribosomal protein S7 [K02992]
rpsH (KEC38_02455): 30S ribosomal protein S8 [K02994]
rpsI (KEC38_01390): 30S ribosomal protein S9 [K02996]
rpsJ (KEC38_02380): 30S ribosomal protein S10 [K02946]
rpsK (KEC38_02500): 30S ribosomal protein S11 [K02948]
rpsL (KEC38_00090): 30S ribosomal protein S12 [K02950]
rpsM (KEC38_02495): 30S ribosomal protein S13 [K02952]
rpsN (KEC38_02450): 30S ribosomal protein S14 [K02954]
rpsO (KEC38_01825): 30S ribosomal protein S15 [K02956]
rpsP (KEC38_01430): 30S ribosomal protein S16 [K02959]
rpsQ (KEC38_02430): 30S ribosomal protein S17 [K02961]
rpsR (KEC38_00165): 30S ribosomal protein S18 [K02963]
rpsS (KEC38_02405): 30S ribosomal protein S19 [K02965]
rpsT (KEC38_00040): 30S ribosomal protein S20 [K02968]
rpsU (KEC38_01045): 30S ribosomal protein S21 [K02970]
rplA (KEC38_02570): 50S ribosomal protein L1 [K02863]
rplB (KEC38_02400): 50S ribosomal protein L2 [K02886]
rplC (KEC38_02385): 50S ribosomal protein L3 [K02906]
rplD (KEC38_02390): 50S ribosomal protein L4 [K02926]
rplE (KEC38_02445): 50S ribosomal protein L5 [K02931]
rplF (KEC38_02460): 50S ribosomal protein L6 [K02933]
rplL (KEC38_02560): 50S ribosomal protein L7/L12 [K02935]
rplI (KEC38_00170): 50S ribosomal protein L9 [K02939]
rplJ (KEC38_02565): 50S ribosomal protein L10 [K02864]
rplK (KEC38_02575): 50S ribosomal protein L11 [K02867]
rplM (KEC38_01385): 50S ribosomal protein L13 [K02871]
rplN (KEC38_02435): 50S ribosomal protein L14 [K02874]
rplO (KEC38_02480): 50S ribosomal protein L15 [K02876]
rplP (KEC38_02420): 50S ribosomal protein L16 [K02878]
rplQ (KEC38_02515): 50S ribosomal protein L17 [K02879]
rplR (KEC38_02465): 50S ribosomal protein L18 [K02881]
rplS (KEC38_01445): 50S ribosomal protein L19 [K02884]
rplT (KEC38_01135): 50S ribosomal protein L20 [K02887]
rplU (KEC38_01625): 50S ribosomal protein L21 [K02888]
rplV (KEC38_02410): 50S ribosomal protein L22 [K02890]
KEC38_02395: 50S ribosomal protein L23 [K02892]
rplX (KEC38_02440): 50S ribosomal protein L24 [K02895]
rplY (KEC38_01420): 50S ribosomal protein L25 [K02897]
rpmA (KEC38_01620): 50S ribosomal protein L27 [K02899]
rpmB (KEC38_00150): 50S ribosomal protein L28 [K02902]
rpmC (KEC38_02425): 50S ribosomal protein L29 [K02904]
rpmD (KEC38_02475): 50S ribosomal protein L30 [K02907]
rpmE (KEC38_02105): 50S ribosomal protein L31 [K02909]
rpmF (KEC38_00905): 50S ribosomal protein L32 [K02911]
rpmG (KEC38_01115): 50S ribosomal protein L33 [K02913]
rpmH (KEC38_01600): 50S ribosomal protein L34 [K02914]
rpmI (KEC38_01130): 50S ribosomal protein L35 [K02916]
rpmJ (KEC38_02490): 50S ribosomal protein L36 [K02919]
KEC38_02895: 16S ribosomal RNA [K01977]
KEC38_02880: 23S ribosomal RNA [K01980]
